External stimuli response > light > UV-B light > regulatory protein (RUP)
Tripterygium wilfordii, MapMan bin assignment (PLAZA 5.0)

Identifier: 26.1.3.3
Parent bin: External stimuli response > light > UV-B light

Genes assigned to this bin (2):
- TWI14G0609
- TWI39G0522
